TRNA-queuosine biosynthesis in Bacillus nakamurai

Class: tRNA modification. Proteins placed by automatic annotation (unreviewed entries).

Member: preQ1 synthase (EC 1.7.1.13). Genes: queF (AXI58_06515, A0A150F1Y3)
  7-aminomethyl-7-carbaguanine + 2 NADP(+) = 7-cyano-7-carbaguanine + 2 NADPH + 3 H(+) [RHEA:13409]
Member: tRNA-guanosine(34) preQ1 transglycosylase (EC 2.4.2.29). Genes: tgt (AXI58_03080, A0A150F4T9)
  7-aminomethyl-7-carbaguanine + guanosine(34) in tRNA = 7-aminomethyl-7-carbaguanosine(34) in tRNA + guanine [RHEA:24104]
Member: S-adenosylmethionine:tRNA ribosyltransferase-isomerase (EC 2.4.99.17). Genes: queA (AXI58_03085, A0A150F3R8)
  7-aminomethyl-7-carbaguanosine(34) in tRNA + S-adenosyl-L-methionine = epoxyqueuosine(34) in tRNA + adenine + L-methionine + 2 H(+) [RHEA:32155]
Member: epoxyqueuosine reductase (EC 1.17.99.6). Genes: queG (AXI58_15705, A0A150F972)
  epoxyqueuosine(34) in tRNA + AH2 = queuosine(34) in tRNA + A + H2O [RHEA:32159]
